Organism: Virgibacillus profundi. Proteins placed by automatic annotation (unreviewed entries).

Sub-pathway: isopentenyl diphosphate from 1-deoxy-D-xylulose 5-phosphate
Step 3 of 6: 4-(cytidine 5'-diphospho)-2-C-methyl-D-erythritol kinase (EC 2.7.1.148). Genes: ispE (CIL05_16630, A0A2A2IA10)
  4-CDP-2-C-methyl-D-erythritol + ATP = 4-CDP-2-C-methyl-D-erythritol 2-phosphate + ADP + H(+) [RHEA:18437]

Pathway: isopentenyl diphosphate biosynthesis via DXP pathway (isoprenoid biosynthesis) in Virgibacillus profundi.
